Organism: Pseudomonas moorei. Proteins placed by automatic annotation (unreviewed entries).

Member: 6-carboxytetrahydropterin synthase (EC 4.1.2.50). Genes: SAMN04490195_3593 (A0A1H1GWK9)
  7,8-dihydroneopterin 3'-triphosphate + H2O = 6-carboxy-5,6,7,8-tetrahydropterin + triphosphate + acetaldehyde + 2 H(+) [RHEA:27966]
Member: 7-carboxy-7-deazaguanine synthase (EC 4.3.99.3). Genes: queE (SAMN04490195_4268, A0A1H1HKR9)
  6-carboxy-5,6,7,8-tetrahydropterin + H(+) = 7-carboxy-7-carbaguanine + NH4(+) [RHEA:27974]
Member: 7-cyano-7-deazaguanine synthase (EC 6.3.4.20). Genes: queC (SAMN04490195_4267, A0A1H1HKR1)
  7-carboxy-7-carbaguanine + NH4(+) + 2 ATP = 7-cyano-7-carbaguanine + 2 AMP + 2 diphosphate + 2 H(+) [RHEA:27982]

Pathway: 7-cyano-7-deazaguanine biosynthesis (purine metabolism) in Pseudomonas moorei.
